Leucine biosynthesis

Organism: Fraxinus excelsior (European ash)
Source: Plant Reactome R-FEX-1119540; GO: L-leucine biosynthetic process (GO:0009098)

Inferred computationally, by protein orthology, from the curated rice pathway; names of forms and residue numbers follow that pathway's proteins.

Parent pathway: Amino acid biosynthesis

Steps, following the curated links (steps without a link are placed after those that make their inputs):

1. 2-isopropylmalate synthase
Equation: KIV + Ac-CoA + H2O => 2-isopropylmalate + CoA-SH
Compartment: cytosol
Catalyst: FRAEX38873_v2_000394140, 2-isopropylmalate synthase activity (EC 2.3.3.13)
Where:
  KIV = 3-methyl-2-oxobutanoate
  Ac-CoA = acetyl-CoA(4-)
  2-isopropylmalate = (2S)-2-isopropylmalate(2-)
  CoA-SH = coenzyme A(4-)
Follows, from another pathway: dihydroxy-acid dehydratase (in Valine biosynthesis)
Leads to: step 2

2. 3-isopropylmalate dehydratase
Equation: 2-isopropylmalate => 3-isopropylmalate
Compartment: cytosol
Catalyst: 3-isopropylmalate dehydratase, 3-isopropylmalate dehydratase activity (EC 4.2.1.33)
Where:
  3-isopropylmalate = (2R,3S)-3-isopropylmalate(2-)
  3-isopropylmalate dehydratase = any of FRAEX38873_v2_000277730, Homologues of 3-isopropylmalate dehydratase small subunit 2 (LOC_OS02G43830.1)
  Homologues of 3-isopropylmalate dehydratase small subunit 2 (LOC_OS02G43830.1) = any of FRAEX38873_v2_000018800, FRAEX38873_v2_000084570
Leads to: step 3

3. 3-isopropylmalate dehydrogenase
Equation: 3-isopropylmalate + NAD+ => 2-isopropyl-3-oxosuccinate + NADH + H+
Compartment: cytosol
Catalyst: 3-isopropylmalate dehydrogenase [mitochondrial matrix], 3-isopropylmalate dehydrogenase activity (EC 1.1.1.85)
Where:
  2-isopropyl-3-oxosuccinate = (2S)-2-isopropyl-3-oxosuccinate(2-)
  3-isopropylmalate dehydrogenase = any of Homologues of IDH (NAD) r2 (LOC_OS04G40310.1, Homologues of IDH (NAD) c (LOC_OS01G16900.1)
  Homologues of IDH (NAD) r2 (LOC_OS04G40310.1 = any of FRAEX38873_v2_000299740, FRAEX38873_v2_000203560, FRAEX38873_v2_000142290, FRAEX38873_v2_000339050, FRAEX38873_v2_000331660
  Homologues of IDH (NAD) c (LOC_OS01G16900.1) = any of FRAEX38873_v2_000166740, FRAEX38873_v2_000279380

4. Branched-chain amino acid aminotransferase
Equation: KIC + L-Glu => L-Leu + 2OG
Compartment: cytosol
Catalyst: Homologues of aminotransferase domain containing protein (LOC_OS05G48450.1), branched-chain-amino-acid:2-oxoglutarate transaminase activity (EC 2.6.1.42)
Where:
  KIC = 4-methyl-2-oxopentanoate
  L-Glu = L-glutamate(1-)
  L-Leu = L-leucine zwitterion
  2OG = 2-oxoglutarate(2-)
  Homologues of aminotransferase domain containing protein (LOC_OS05G48450.1) = any of FRAEX38873_v2_000040890, FRAEX38873_v2_000396110, FRAEX38873_v2_000058050, FRAEX38873_v2_000062530, FRAEX38873_v2_000014950

Participating genes (16): FRAEX38873_v2_000014950, FRAEX38873_v2_000018800, FRAEX38873_v2_000040890, FRAEX38873_v2_000058050, FRAEX38873_v2_000062530, FRAEX38873_v2_000084570, FRAEX38873_v2_000142290, FRAEX38873_v2_000166740, FRAEX38873_v2_000203560, FRAEX38873_v2_000277730, FRAEX38873_v2_000279380, FRAEX38873_v2_000299740, FRAEX38873_v2_000331660, FRAEX38873_v2_000339050, FRAEX38873_v2_000394140, FRAEX38873_v2_000396110